Pathway: Vancomycin resistance - Aequoribacter fuscus
KEGG pathway afus01502
Organism: Aequoribacter fuscus (Prokaryotes > Bacteria > other Gammaproteobacteria > Aequoribacter)
Projected from a reference pathway through KEGG orthologs, so not all of it need apply to this organism.
Class: Human Diseases > Drug resistance: antimicrobial

Genes
EYZ66_10695: D-alanine--D-alanine ligase [K01921; EC 6.3.2.4]
alr (EYZ66_07945): alanine racemase [K01775; EC 5.1.1.1]
murF (EYZ66_10725): UDP-N-acetylmuramoyl-tripeptide--D-alanyl-D-alanine ligase [K01929; EC 6.3.2.10]
EYZ66_10720: phospho-N-acetylmuramoyl-pentapeptide-transferase [K01000; EC 2.7.8.13]
murG (EYZ66_10705): undecaprenyldiphospho-muramoylpentapeptide beta-N-acetylglucosaminyltransferase [K02563; EC 2.4.1.227]
